A KEGG organism pathway
Organism: Jeotgalibacillus malaysiensis (Prokaryotes > Bacteria > Bacilli > Jeotgalibacillus)
Derived from the reference map by orthology, which does not show that the pathway is active here.

Reactions
di-trans,poly-cis-Undecaprenyl diphosphate => di-trans,poly-cis-Undecaprenyl phosphate. di-trans,poly-cis-Undecaprenyl diphosphate + H2O <=> di-trans,poly-cis-Undecaprenyl phosphate + Orthophosphate (R05627, EC 3.6.1.27). Catalysed by undecaprenyl-diphosphatase: JMA_13970; undecaprenyl-diphosphatase: JMA_13460.
UDP-N-acetyl-D-glucosamine + di-trans,poly-cis-Undecaprenyl phosphate => N-Acetyl-alpha-D-glucosaminyl-diphospho-ditrans,octacis-undecaprenol. UDP-N-acetyl-D-glucosamine + di-trans,poly-cis-Undecaprenyl phosphate <=> N-Acetyl-alpha-D-glucosaminyl-diphospho-ditrans,octacis-undecaprenol + UMP (R12859, EC 2.7.8.33). Catalysed by UDP-GlcNAc:undecaprenyl-phosphate/decaprenyl-phosphate GlcNAc-1-phosphate transferase: JMA_29520.
N-Acetyl-alpha-D-glucosaminyl-diphospho-ditrans,octacis-undecaprenol + UDP-N-acetyl-D-mannosamine => N-Acetyl-beta-D-mannosaminyl-(1->4)-N-acetyl-alpha-D-glucosaminyl-diphospho-ditrans,octacis-undecaprenol. UDP-N-acetyl-D-mannosamine + N-Acetyl-alpha-D-glucosaminyl-diphospho-ditrans,octacis-undecaprenol <=> N-Acetyl-beta-D-mannosaminyl-(1->4)-N-acetyl-alpha-D-glucosaminyl-diphospho-ditrans,octacis-undecaprenol + UDP (R06129, EC 2.4.1.187). Catalysed by N-acetylglucosaminyldiphosphoundecaprenol N-acetyl-beta-D-mannosaminyltransferase: JMA_29540.
CDP-glycerol + 4-O-[(2R)-1-Glycerophospho]-N-acetyl-beta-D-mannosaminyl-(1->4)-N-acetyl-alpha-D-glucosaminyl-diphospho-ditrans,octacis-undecaprenol => PolyGroP-WTA. n CDP-glycerol + 4-O-[(2R)-1-Glycerophospho]-N-acetyl-beta-D-mannosaminyl-(1->4)-N-acetyl-alpha-D-glucosaminyl-diphospho-ditrans,octacis-undecaprenol <=> n CMP + PolyGroP-WTA (R12861, EC 2.7.8.12). Catalysed by CDP-glycerol glycerophosphotransferase: JMA_33880.
UDP-N-acetyl-alpha-D-glucosamine => UDP-2-acetamido-4-dehydro-2,6-dideoxyglucose. UDP-N-acetyl-alpha-D-glucosamine <=> UDP-2-acetamido-4-dehydro-2,6-dideoxyglucose + H2O (R10266, EC 4.2.1.135). Catalysed by UDP-N-acetylglucosamine 4,6-dehydratase: JMA_29460, JMA_34020.
Phosphatidylglycerol + Glc2-DAG => GroP-Glc2DAG. Phosphatidylglycerol + Glc2-DAG <=> 1,2-Diacyl-sn-glycerol + GroP-Glc2DAG (R12900, EC 2.7.8.20). Catalysed by lipoteichoic acid synthase: JMA_06290, JMA_21360, JMA_28560.
Phosphatidylglycerol + GroP-Glc2DAG => Polyglycerolphosphate lipoteichoic acid. n Phosphatidylglycerol + GroP-Glc2DAG <=> n 1,2-Diacyl-sn-glycerol + Polyglycerolphosphate lipoteichoic acid (R12901). Catalysed by lipoteichoic acid synthase: JMA_06290, JMA_21360, JMA_28560.
Phosphatidylglycerol + GroP-Gal-Glc-DAG => Polyglycerolphosphate lipoteichoic acid. n Phosphatidylglycerol + GroP-Gal-Glc-DAG <=> n 1,2-Diacyl-sn-glycerol + Polyglycerolphosphate lipoteichoic acid (R12813). Catalysed by lipoteichoic acid synthase: JMA_06290, JMA_21360, JMA_28560.

Other genes on the map
JMA_29510: hypothetical protein [K01005; EC 2.7.8.-]

The pathway described above: Teichoic acid biosynthesis - Jeotgalibacillus malaysiensis
KEGG pathway jeo00552
Class: Metabolism > Glycan biosynthesis and metabolism

Teichoic acids (TAs) are a class of cell surface glycopolymers found in the cell wall of Gram-positive bacteria. They are anionic polymers consisting of glycerol phosphate (GroP) or ribitol phosphate (RboP) repeat units linked by phosphodiester bonds. There are two types of teichoic acids: wall teichoic acid (WTA), which is attached to peptidoglycan by a disaccharide linkage unit, and lipoteichoic acid (LTA), which is attached to the plasma membrane by the Glc-DAG anchor. The repat units of both WTA and LTA may further be modified by glycosyl residues and/or D-alanine esters, generating structural variations.
